Organism: Trochodendron aralioides
Source: MapMan bin assignment (PLAZA 5.0)

Genes assigned to this bin (1):
- TAR376G0439

MapMan bin: Carbohydrate metabolism > starch metabolism > biosynthesis > starch synthase activities > starch synthase (SS5)
Identifier: 3.2.2.4.5
Parent bin: Carbohydrate metabolism > starch metabolism > biosynthesis > starch synthase activities
